One subsystem of AGORA2 Succinatimonas hippei YIT 12066, a genome-scale metabolic model of Succinatimonas hippei YIT 12066, version 2.01: 21 reactions and 17 genes.

1. alkaline phosphatase (Dihydroneopterin), EC 3.1.3.1
   7,8-dihydroneopterin 3-triphosphate(4-) + 3 Water -> Dihydroneopterin + 2 proton + 3 hydrogenphosphate  (cytosol)
   Genes: 762983.3.peg.906

2. dihydroneopterin aldolase, EC 4.1.2.25
   Dihydroneopterin -> 2-Amino-4-hydroxy-6-hydroxymethyl-7,8-dihydropteridine + glycolaldehyde  (cytosol)
   Genes: 762983.3.195_7.peg

3. dihydropteroate synthase, EC 2.5.1.15
   2-Amino-4-hydroxy-6-hydroxymethyl-7,8-dihydropteridine + 4-Aminobenzoate -> Dihydropteroate + Water  (cytosol)
   Genes: 762983.3.peg.1192 or 762983.3.peg.1992

4. dihydrofolate synthase, EC 6.3.2.12
   ATP + Dihydropteroate + L-glutamate -> ADP + 7,8-Dihydrofolate + proton + hydrogenphosphate  (cytosol)
   Genes: 762983.3.857_11_19.peg

5. dihydrofolate reductase, EC 1.5.1.3
   7,8-Dihydrofolate + Nicotinamide adenine dinucleotide phosphate <-> Folate + Nicotinamide adenine dinucleotide phosphate - reduced  (cytosol)
   Genes: 762983.3.peg.35

6. Dihydrofolate Reductase, EC 1.5.1.3
   7,8-Dihydrofolate + proton + Nicotinamide adenine dinucleotide phosphate - reduced <-> Nicotinamide adenine dinucleotide phosphate + 5,6,7,8-Tetrahydrofolate  (cytosol)
   Genes: 762983.3.35_12.peg

7. TetrahydrofolateL-glutamate gamma-ligase (ADP-forming), EC 6.3.2.17
   ATP + L-glutamate + 5,6,7,8-Tetrahydrofolate -> ADP + proton + hydrogenphosphate + Tetrahydrofolyl-[Glu](2)  (cytosol)
   Genes: 762983.3.857_11_19.peg

8. 2-amino-4-hydroxy-6-hydroxymethyldihydropteridine diphosphokinase, EC 2.7.6.3
   2-Amino-4-hydroxy-6-hydroxymethyl-7,8-dihydropteridine + ATP -> 2-Amino-4-hydroxy-6-hydroxymethyl-7,8-dihydropteridine diphosphate + AMP + proton  (cytosol)
   Genes: 762983.3.196.peg or 762983.3.241.peg

9. dihydropteroate synthase, EC 2.5.1.15
   2-Amino-4-hydroxy-6-hydroxymethyl-7,8-dihydropteridine diphosphate + 4-Aminobenzoate -> Dihydropteroate + Diphosphate  (cytosol)
   Genes: 762983.3.1192.peg or 762983.3.1992.peg

10. Meso-diaminopimelate D-dehydrogenase, EC 1.4.1.16
   meso-2,6-Diaminoheptanedioate + Water + Nicotinamide adenine dinucleotide phosphate <-> proton + L-2-Amino-6-oxopimelate + Nicotinamide adenine dinucleotide phosphate - reduced + Ammonium  (cytosol)
   Genes: 762983.3.478.peg

11. Dihydroneopterin triphosphate pyrophosphatase, EC 3.6.1.-
   7,8-dihydroneopterin 3-triphosphate(4-) + Water -> Dihydroneopterin monophosphate + proton + Diphosphate  (cytosol)

12. Dihydroneopterin monophosphate dephosphorylase, EC 3.6.1.-
   Dihydroneopterin monophosphate + Water -> Dihydroneopterin + hydrogenphosphate  (cytosol)

13. 5-Formethyltetrahydrofolate Cyclo-Ligase, EC 6.3.3.2
   5-formyltetrahydrofolate(2-) + ATP -> ADP + 5,10-Methenyltetrahydrofolate + hydrogenphosphate  (cytosol)
   Genes: 762983.3.peg.1995

14. Methenyltetrahydrofolate Cyclohydrolase, EC 3.5.4.9
   Water + 5,10-Methenyltetrahydrofolate <-> 10-Formyltetrahydrofolate + proton  (cytosol)
   Genes: 762983.3.peg.1700

15. Folylpolyglutamate Synthetase (10Fthf), EC 6.3.2.17
   10-Formyltetrahydrofolate + ATP + 4 L-glutamate -> 10-formyltetrahydrofolate-[Glu](5) + ADP + 3 Water + proton + hydrogenphosphate  (cytosol)
   Genes: 762983.3.peg.857

16. formyltetrahydrofolate deformylase, EC 3.5.1.10
   10-Formyltetrahydrofolate + Water -> Formate + proton + 5,6,7,8-Tetrahydrofolate  (cytosol)
   Genes: 762983.3.peg.448

17. Methylenetetrahydrofolate Dehydrogenase (NADP), EC 1.5.1.5
   5,10-Methylenetetrahydrofolate + Nicotinamide adenine dinucleotide phosphate <-> 5,10-Methenyltetrahydrofolate + Nicotinamide adenine dinucleotide phosphate - reduced  (cytosol)
   Genes: 762983.3.peg.1700

18. GTP 7, 8-8, 9-Dihydrolase, EC 3.5.4.16
   GTP + Water -> Formamidopyrimidine nucleoside triphosphate  (cytosol)
   Genes: 762983.3.peg.860

19. Formamidopyrimidine Nucleoside Triphosphate 7, 8-8, 9-Dihydrolase, EC 3.5.4.16
   Formamidopyrimidine nucleoside triphosphate + Water -> 2,5-Diaminopyrimidine nucleoside triphosphate + Formate + proton  (cytosol)
   Genes: 762983.3.peg.860

20. GTP 7, 8-8, 9-Dihydrolase, EC 3.5.4.16
   2,5-Diaminopyrimidine nucleoside triphosphate -> 2,5-Diamino-6-(5-triphosphoryl-3,4-trihydroxy-2-oxopentyl)- amino-4-oxopyrimidine  (cytosol)
   Genes: 762983.3.peg.860

21. 2-Amino-4-Hydroxy-6- (Erythro-1, 2, 3-Trihydroxypropyl) Dihydropteridine Triphosphate 7, 8-8, 9-Dihydrolase, EC 3.5.4.16
   7,8-dihydroneopterin 3-triphosphate(4-) + Water -> 2,5-Diamino-6-(5-triphosphoryl-3,4-trihydroxy-2-oxopentyl)- amino-4-oxopyrimidine  (cytosol)
   Genes: 762983.3.peg.860

Genes: 762983.3.peg.906, 762983.3.478.peg, 762983.3.peg.35, 762983.3.35_12.peg, 762983.3.857_11_19.peg, 762983.3.195_7.peg, 762983.3.peg.1192, 762983.3.peg.1992, 762983.3.1192.peg, 762983.3.1992.peg, 762983.3.peg.857, 762983.3.peg.1995, 762983.3.peg.448, 762983.3.196.peg, 762983.3.241.peg, 762983.3.peg.1700, 762983.3.peg.860

Subsystem: Folate metabolism